Predicted complex C1orf226-MYEF2-NKAP-NKAPL and others
Organism: Homo sapiens
Complex Portal accession: CPX-21313

Components:
- C1orf226 (Uncharacterized protein C1orf226, UniProt A1L170)
- NOS1AP (Carboxyl-terminal PDZ ligand of neuronal nitric oxide synthase protein, UniProt O75052)
- NKAPL (NKAP-like protein, UniProt Q5M9Q1)
- NKAP (NF-kappa-B-activating protein, UniProt Q8N5F7)
- MYEF2 (Myelin expression factor 2, UniProt Q9P2K5)

hu.MAP: huMAP3_09303.1
Evidence: machine learning method evidence used in automatic assertion (ECO:0008004)